DNA damage response > DNA repair polymerase activities > DNA polymerase eta (POLH)
Miscanthus sinensis, MapMan bin assignment (PLAZA 5.0)

Identifier: 14.2.1
Parent bin: DNA damage response > DNA repair polymerase activities

Genes assigned to this bin (1):
- Misin06G268000
